Organism: Panicum hallii
Source: MapMan bin assignment (PLAZA 5.0)

Chalcone synthase activity (2):
Pahal.5G190000, Pahal.8G195600

MapMan bin: Secondary metabolism > phenolics > flavonoid biosynthesis > chalcones
Identifier: 9.2.2.2
Parent bin: Secondary metabolism > phenolics > flavonoid biosynthesis
Child terms with annotated genes: Secondary metabolism > phenolics > flavonoid biosynthesis > chalcones > chalcone synthase activity (2)
